MapMan bin: Lipid metabolism > lipid degradation > fatty acid degradation > alpha-oxidation > alpha dioxygenase
Species: Coffea canephora
Database: MapMan bin assignment (PLAZA 5.0)
Identifier: 5.7.3.4.1
Parent bin: Lipid metabolism > lipid degradation > fatty acid degradation > alpha-oxidation

Genes assigned to this bin (2):
- Cc04_g06610
- Cc07_g02500
